EMBL GEMs Pseudoalteromonas phenolica KCTC 12086: Folate Metabolism
Organism: Pseudoalteromonas phenolica KCTC 12086
8 reactions and 10 genes.
The model file names no subsystems; reactions are grouped by the subsystem or pathway that their identifiers have in BiGG, VMH, KEGG or MetaCyc, so a group may be only a fragment of its pathway.

- 2-Amino-4-hydroxy-6-(erythro-1,2,3-trihydroxypropyl)dihydropteridine triphosphate + 3 H2O -> Dihydroneopterin + 2 H+ + 3 Phosphate in the cytosol. Alkaline phosphatase  Dihydroneopterin (EC 3.1.3.1), encoded by WP_058029073.1 or WP_058032506.1.
- Glycolaldehyde + H2O + NAD+ -> Glycolate + 2 H+ + NADH in the cytosol. Glycolaldehyde dehydrogenase (EC 1.2.1.21), no gene assigned.
- 5-Formyltetrahydrofolate + H+ -> H2O + 5,10-Methenyltetrahydrofolate in the cytosol. Aminomethyltransferase (EC 2.1.2.10), encoded by WP_058030908.1.
- H2O + 5,10-Methenyltetrahydrofolate <-> 10-Formyltetrahydrofolate + H+ in the cytosol. Methenyltetrahydrofolate cyclohydrolase (EC 3.5.4.9), encoded by WP_058030727.1.
- 10-Formyltetrahydrofolate + H2O -> Formate + H+ + 5,6,7,8-Tetrahydrofolate in the cytosol. Formyltetrahydrofolate deformylase (EC 3.5.1.10), encoded by WP_058028818.1.
- Glycine + NAD+ + 5,6,7,8-Tetrahydrofolate -> CO2 + 5,10-Methylenetetrahydrofolate + NADH + Ammonium in the cytosol. Glycine Cleavage System (EC 2.1.2.10), encoded by WP_058028878.1 and WP_058028879.1 and WP_058028880.1 and WP_058030663.1.
- 5,10-Methylenetetrahydrofolate + NADP+ <-> 5,10-Methenyltetrahydrofolate + NADPH in the cytosol. Methylenetetrahydrofolate dehydrogenase (NADP) (EC 1.5.1.5), encoded by WP_058030727.1.
- H2O + 5,10-Methenyltetrahydrofolate -> 5-Formyltetrahydrofolate + H+ in the cytosol. Tetrahydrofolate aminomethyltransferase (EC 2.1.2.10), encoded by WP_058030851.1.